Pyrroloquinoline quinone biosynthesis in Massilia cellulosiltytica

Class: Cofactor biosynthesis. Proteins placed by automatic annotation (unreviewed entries).

Member: pyrroloquinoline-quinone synthase (EC 1.3.3.11). Genes: pqqC (GPY61_16205, A0A7X3K820)
  6-(2-amino-2-carboxyethyl)-7,8-dioxo-1,2,3,4,7,8-hexahydroquinoline-2,4-dicarboxylate + 3 O2 = pyrroloquinoline quinone + 2 H2O2 + 2 H2O + H(+) [RHEA:10692]
Member: PqqA peptide cyclase (EC 1.21.98.4). Genes: pqqE (GPY61_16215, A0A7X3G0J4)
  [PQQ precursor protein] + S-adenosyl-L-methionine = E-Y cross-linked-[PQQ precursor protein] + 5'-deoxyadenosine + L-methionine + H(+) [RHEA:56836]
Other members. Genes: pqqB (GPY61_16200, A0A7X3K828), pqqA (GPY61_16195, A0A7X3K8G7), pqqD (GPY61_16210, A0A7X3K8M8)
